# Starch and sucrose metabolism - Metallosphaera tengchongensis
KEGG pathway mten00500
Organism: Metallosphaera tengchongensis (Prokaryotes > Archaea > Thermoproteota > Metallosphaera)
Projected from a reference pathway through KEGG orthologs, so not all of it need apply to this organism.
Class: Metabolism > Carbohydrate metabolism

Trehalose biosynthesis, D-glucose-1P => trehalose (module M00565, partly present):
Step 1: D-Glucose 1-phosphate => ADP-glucose. Reaction R00948. No gene is listed for this step.
Step 2: ADP-glucose => Amylose. ADP-glucose + Amylose <=> ADP + Amylose (R02421, EC 2.4.1.21). Catalysed by starch synthase: GWK48_03505.
Step 3: Amylose => Starch. Reaction R02110. No gene is listed for this step.
Step 4: Starch => Maltodextrin. Starch + n H2O <=> (n+1) Maltodextrin (R11261, EC 3.2.1.68). Catalysed by isoamylase: glgX (GWK48_00045).
Step 5: Maltodextrin <=> 1-alpha-D-[(1->4)-alpha-D-Glucosyl](n-1)-alpha-D-glucopyranoside (R01824, EC 5.4.99.15). Catalysed by (1->4)-alpha-D-glucan 1-alpha-D-glucosylmutase: GWK48_00040.
Step 6: 1-alpha-D-[(1->4)-alpha-D-Glucosyl](n-1)-alpha-D-glucopyranoside => alpha,alpha-Trehalose. 1-alpha-D-[(1->4)-alpha-D-Glucosyl](n-1)-alpha-D-glucopyranoside + H2O <=> alpha,alpha-Trehalose + Maltodextrin (R11256, EC 3.2.1.141). Catalysed by maltooligosyltrehalose trehalohydrolase: treZ (GWK48_00055).

Further reactions:
* D-Glucose 1-phosphate <=> D-Glucose 6-phosphate (R08639, EC 5.4.2.2). Catalysed by phosphomannomutase / phosphoglucomutase: glmM (GWK48_05925).
* D-Glucose + ADP-glucose => alpha,alpha-Trehalose. ADP-glucose + D-Glucose <=> alpha,alpha-Trehalose + ADP (R08946, EC 2.4.1.245). Catalysed by trehalose synthase: GWK48_06110.
* D-Glucose + UDP-glucose => alpha,alpha-Trehalose. UDP-glucose + D-Glucose <=> alpha,alpha-Trehalose + UDP (R11306, EC 2.4.1.245). Catalysed by trehalose synthase: GWK48_06110.
* D-Glucose 6-phosphate <=> D-Fructose 6-phosphate (R00771, EC 5.3.1.9). Catalysed by glucose/mannose-6-phosphate isomerase: GWK48_02715.
* Starch => D-Glucose. Starch + H2O <=> D-Glucose + Starch (R01790, EC 3.2.1.3). Catalysed by glucoamylase: GWK48_00285.
* Starch <=> Dextrin + Maltose (R02112, EC 3.2.1.1). Catalysed by alpha-amylase: GWK48_03500.
* Maltose => D-Glucose. Maltose + H2O <=> 2 D-Glucose (R00028, EC 3.2.1.20). Catalysed by alpha-glucosidase: GWK48_00185.
* Dextrin => D-Glucose. Dextrin + H2O <=> D-Glucose + Dextrin (R01791, EC 3.2.1.3). Catalysed by glucoamylase: GWK48_00285.
* Maltodextrin => Maltose. Maltodextrin + H2O <=> Maltose (R11262, EC 3.2.1.1). Catalysed by alpha-amylase: GWK48_03500.
* Sucrose => D-Glucose + D-Fructose. Sucrose + H2O <=> D-Fructose + D-Glucose (R00801, EC 3.2.1.20). Catalysed by alpha-glucosidase: GWK48_00185.
